# Long-term depression - Galeopterus variegatus (Sunda flying lemur)
KEGG pathway gvr04730
Organism: Galeopterus variegatus (Sunda flying lemur) (Eukaryotes > Animals > Mammals > Dermoptera)
Derived from the reference map by orthology, which does not show that the pathway is active here.
Class: Organismal Systems > Nervous system

Cerebellar long-term depression (LTD), thought to be a molecular and cellular basis for cerebellar learning, is a process involving a decrease in the synaptic strength between parallel fiber (PF) and Purkinje cells (PCs) induced by the conjunctive activation of PFs and climbing fiber (CF). Multiple signal transduction pathways have been shown to be involved in this process. Activation of PFs terminating on spines in dendritic branchlets leads to glutamate release and activation of both AMPA and mGluRs. Activation of CFs, which make multiple synaptic contacts on proximal dendrites, also via AMPA receptors, opens voltage-gated calcium channels (VGCCs) and causes a generalized influx of calcium. These cellular signals, generated from two different synaptic origins, trigger a cascade of events culminating in a phosphorylation-dependent, long-term reduction in AMPA receptor sensitivity at the PF-PC synapse. This may take place either through receptor internalization and/or through receptor desensitization.

Interactions and regulation (reference wiring, genes placed by orthology)
- NOS1 is linked to GUCY1A1 group (GUCY1A1, GUCY1A2, GUCY1B1, 103597776 [GUCY1B]) and HRAS/KRAS/NRAS via Nitric oxide.
- HRAS/KRAS/NRAS activates BRAF/RAF1/ARAF.
- BRAF/RAF1/ARAF activates MAP2K1/MAP2K2.
- MAP2K1/MAP2K2 activates MAPK1/MAPK3.
- MAPK1/MAPK3 activates PLA2G4A group (PLA2G4A, PLA2G4F, PLA2G4B, PLA2G4D, PLA2G4E).
- PLA2G4A group is linked to PRKCA group (PRKCA, PRKCB, PRKCG, 103583388 [PRKCG]) via Arachidonate.
- PRKCA group is linked to CACNA1A via Calcium cation.
- CACNA1A is linked to Calcium cation via PRKCA group.
- GUCY1A1 group is linked to PRKG2 via 3',5'-Cyclic GMP.
- PRKG2 activates PPP1R17.
- PPP1R17 inhibits PPP2R1A group (PPP2R1A, PPP2R1B, PPP2CA, PPP2CB).
- PPP2R1A group inhibits MAP2K1/MAP2K2, MAPK1/MAPK3 and PRKCA group.
- 103592255 [GRM1] is linked to L-Glutamate (relation type not given).
- 103592255 [GRM1] activates GNA12 group (GNA12, GNAO1, GNAI3, GNAI1, GNAI2, GNAS, GNA13, 103608062 [GNAZ], 103608866 [GNAS]) and GNAQ/103604359 [GNA11].
- GNAQ/103604359 [GNA11] activates PLCB3 group (PLCB3, PLCB1, PLCB4, 103588545 [PLCB], 103591300 [PLCB]).
- PLCB3 group is linked to PRKCA group via Diacylglycerol.
- PLCB3 group is linked to ITPR1/103597698 [ITPR3] via D-myo-Inositol 1,4,5-trisphosphate.
- GNA12 group activates PLA2G4A group.
- GRIA1/GRIA2/GRIA3 is linked to L-Glutamate (relation type not given).
- GRIA1/GRIA2/GRIA3 activates 103597005 [LYN].
- 103597005 [LYN] activates PRKCA group.
- RYR1 is linked to Calcium cation and CACNA1A via PRKCA group.
- CRH activates 103601001 [CRHR1]/103601002 [CRHR1].
- 103601001 [CRHR1]/103601002 [CRHR1] activates GNA12 group.
- IGF1 activates IGF1R.
- IGF1R activates GNA12 group.

Genes
- 103583388: protein kinase C gamma type [K19663; EC 2.7.11.13]
- GNAI3 (103585560): guanine nucleotide-binding protein G(k) subunit alpha [K04630]
- GNA12 (103585712): guanine nucleotide-binding protein subunit alpha-12 [K04346]
- PLCB3 (103586228): 1-phosphatidylinositol 4,5-bisphosphate phosphodiesterase beta-3 [K05858; EC 3.1.4.11]
- GNAQ (103587098): guanine nucleotide-binding protein G(q) subunit alpha [K04634]
- GNA13 (103587812): guanine nucleotide-binding protein subunit alpha-13 [K04639]
- GNAI1 (103588331): guanine nucleotide-binding protein G(i) subunit alpha-1 [K04630]
- 103588545: 1-phosphatidylinositol 4,5-bisphosphate phosphodiesterase beta-2-like [K05858; EC 3.1.4.11]
- NRAS (103589329): GTPase NRas [K07828]
- PPP1R17 (103590242): protein phosphatase 1 regulatory subunit 17 [K08067]
- RAF1 (103590618): RAF proto-oncogene serine/threonine-protein kinase [K04366; EC 2.7.11.1]
- GNAO1 (103590972): guanine nucleotide-binding protein G(o) subunit alpha isoform X1 [K04534]
- 103591300: 1-phosphatidylinositol 4,5-bisphosphate phosphodiesterase beta-2 isoform X1 [K05858; EC 3.1.4.11]
- RYR1 (103591479): ryanodine receptor 1 [K04961]
- GRIA3 (103591966): glutamate receptor 3 isoform X1 [K05199]
- PPP2R1A (103592045): serine/threonine-protein phosphatase 2A 65 kDa regulatory subunit A alpha isoform [K03456]
- MAPK1 (103592192): mitogen-activated protein kinase 1 [K04371; EC 2.7.11.24]
- 103592255: metabotropic glutamate receptor 1 [K04603]
- PPP2CA (103592396): serine/threonine-protein phosphatase 2A catalytic subunit alpha isoform [K04382; EC 3.1.3.16]
- PRKCB (103592574): protein kinase C beta type isoform X1 [K19662; EC 2.7.11.13]
- PLA2G4A (103592768): cytosolic phospholipase A2 [K16342; EC 3.1.1.4]
- CRH (103592873): corticoliberin [K05256]
- NOS1 (103593457): nitric oxide synthase, brain [K13240; EC 1.14.13.39]
- GNAI2 (103593713): guanine nucleotide-binding protein G(i) subunit alpha-2 isoform X1 [K04630]
- ARAF (103594183): serine/threonine-protein kinase A-Raf [K08845; EC 2.7.11.1]
- PPP2R1B (103594406): serine/threonine-protein phosphatase 2A 65 kDa regulatory subunit A beta isoform isoform X1 [K03456]
- IGF1R (103595208): insulin-like growth factor 1 receptor isoform X1 [K05087; EC 2.7.10.1]
- CACNA1A (103595819): voltage-dependent P/Q-type calcium channel subunit alpha-1A [K04344]
- MAP2K1 (103596129): dual specificity mitogen-activated protein kinase kinase 1 [K04368; EC 2.7.12.2]
- BRAF (103596180): serine/threonine-protein kinase B-raf isoform X1 [K04365; EC 2.7.11.1]
- PLCB1 (103596484): LOW QUALITY PROTEIN: 1-phosphatidylinositol 4,5-bisphosphate phosphodiesterase beta-1 [K05858; EC 3.1.4.11]
- PRKG2 (103596579): cGMP-dependent protein kinase 2 [K19477; EC 2.7.11.12]
- 103597005: tyrosine-protein kinase Lyn-like [K05854; EC 2.7.10.2]
- 103597698: inositol 1,4,5-trisphosphate receptor type 3 [K04960]
- 103597776: guanylate cyclase soluble subunit beta-2-like [K12319; EC 4.6.1.2]
- ITPR1 (103598637): inositol 1,4,5-trisphosphate receptor type 1 [K04958]
- KRAS (103599501): GTPase KRas [K07827]
- PRKCG (103599669): protein kinase C gamma type [K19663; EC 2.7.11.13]
- PRKCA (103599847): protein kinase C alpha type [K02677; EC 2.7.11.13]
- MAP2K2 (103600170): dual specificity mitogen-activated protein kinase kinase 2 isoform X1 [K04369; EC 2.7.12.2]
- MAPK3 (103600324): mitogen-activated protein kinase 3 [K04371; EC 2.7.11.24]
- 103601001: corticotropin-releasing factor receptor 1 isoform X1 [K04578]
- 103601002: corticotropin-releasing factor receptor 1-like [K04578]
- IGF1 (103601524): insulin-like growth factor I isoform X1 [K05459]
- GUCY1A1 (103602195): guanylate cyclase soluble subunit alpha-3 isoform X1 [K12318; EC 4.6.1.2]
- GUCY1B1 (103602197): guanylate cyclase soluble subunit beta-1 [K12319; EC 4.6.1.2]
- GUCY1A2 (103602441): guanylate cyclase soluble subunit alpha-2 [K12318; EC 4.6.1.2]
- GRIA1 (103602798): glutamate receptor 1 isoform X1 [K05197]
- PLA2G4F (103602980): cytosolic phospholipase A2 zeta [K16342; EC 3.1.1.4]
- PLA2G4B (103603004): cytosolic phospholipase A2 beta [K16342; EC 3.1.1.4]
- PLA2G4D (103603245): cytosolic phospholipase A2 delta [K16342; EC 3.1.1.4]
- PLA2G4E (103603252): cytosolic phospholipase A2 epsilon [K16342; EC 3.1.1.4]
- 103604359: guanine nucleotide-binding protein subunit alpha-11 [K04635]
- PLCB4 (103606378): 1-phosphatidylinositol 4,5-bisphosphate phosphodiesterase beta-4 [K05858; EC 3.1.4.11]
- PPP2CB (103606724): serine/threonine-protein phosphatase 2A catalytic subunit beta isoform [K04382; EC 3.1.3.16]
- GRIA2 (103606746): glutamate receptor 2 [K05198]
- 103608062: guanine nucleotide-binding protein G(z) subunit alpha [K04535]
- GNAS (103608810): guanine nucleotide-binding protein G(s) subunit alpha isoforms XLas isoform X1 [K04632]
- 103608866: neuroendocrine secretory protein 55 [K04632]
- HRAS (103610513): GTPase HRas isoform X1 [K02833]

Compounds on the reference map, across all species
L-Glutamate; Calcium cation; Diacylglycerol; Arachidonate; Nitric oxide; 1,2-Diacyl-sn-glycerol; 3',5'-Cyclic GMP; D-myo-Inositol 1,4,5-trisphosphate; Sodium cation

Related pathways
- Calcium signaling pathway; Glutamatergic synapse
